# Coenzyme metabolism > lipoic acid biosynthesis > lipoate synthase

Organism: Brassica rapa
Source: MapMan bin assignment (PLAZA 5.0)

Genes assigned to this bin (1):
- BraA09t41255Z

Identifier: 7.15.1
Parent bin: Coenzyme metabolism > lipoic acid biosynthesis
